7,8-dihydroneopterin triphosphate biosynthesis in Pichia membranifaciens

Class: Cofactor biosynthesis. Proteins placed by automatic annotation (unreviewed entries).

Other members. Genes: PMKS-003829 (A0A1Q2YL94)
